A KEGG organism pathway
Organism: Latimeria chalumnae (coelacanth) (Eukaryotes > Animals > Fishes > Coelacanthiformes)
The steps and any description are KEGG's general ones. This genome's genes are matched to them by orthology.

Reactions
  Malonyl-[acp] methyl ester => 3-Ketoglutaryl-[acp] methyl ester. Malonyl-[acp] methyl ester + Malonyl-[acyl-carrier protein] <=> 3-Ketoglutaryl-[acp] methyl ester + CO2 + Acyl-carrier protein (R10115, EC 2.3.1.179). Catalysed by 3-oxoacyl-[acyl-carrier-protein] synthase II: OXSM (102347281).
  Glutaryl-[acp] methyl ester => 3-Ketopimeloyl-[acp] methyl ester. Glutaryl-[acp] methyl ester + Malonyl-[acyl-carrier protein] <=> 3-Ketopimeloyl-[acp] methyl ester + CO2 + Acyl-carrier protein (R10119, EC 2.3.1.179). Catalysed by 3-oxoacyl-[acyl-carrier-protein] synthase II: OXSM.
  Biotin => Biotinyl-5'-AMP. ATP + Biotin <=> Diphosphate + Biotinyl-5'-AMP (R01074, EC 6.3.4.10, 6.3.4.11, 6.3.4.15, 6.3.4.9). Catalysed by biotin---protein ligase: HLCS (102347440).
  Biotinyl-5'-AMP => Holo-[carboxylase]. Biotinyl-5'-AMP + Apo-[carboxylase] <=> AMP + Holo-[carboxylase] (R05145, EC 6.3.4.10, 6.3.4.11, 6.3.4.15, 6.3.4.9). Catalysed by biotin---protein ligase: HLCS.
  Biocytin => L-Lysine + Biotin. Biocytin + H2O <=> Biotin + L-Lysine (R01077, EC 3.5.1.12). Catalysed by biotinidase: 102358398, BTD (102358664).

This pathway is Biotin metabolism - Latimeria chalumnae (coelacanth).
KEGG pathway lcm00780
Class: Metabolism > Metabolism of cofactors and vitamins
